Organism: Schrenkiella parvula
Source: MapMan bin assignment (PLAZA 5.0)

Genes assigned to this bin (1):
- Sp5g02420

MapMan bin: Chromatin organisation > nucleosome remodeling > SWI/SNF chromatin remodeling complexes > core modules > component ARP7
Identifier: 12.4.1.1.4
Parent bin: Chromatin organisation > nucleosome remodeling > SWI/SNF chromatin remodeling complexes > core modules
